Organism: Solanum lycopersicum

Ligands in cell-cell communication lists:
K4B8D7: listed by PlantPhoneDB; from orthologs
K4B8D8: listed by PlantPhoneDB; from orthologs
K4BE13: listed by PlantPhoneDB; from orthologs
K4BF33: listed by PlantPhoneDB; from orthologs
K4C4Q8: listed by PlantPhoneDB; from orthologs
K4CMM0: listed by PlantPhoneDB; from orthologs

Receptor: K4BM09